One subsystem of Path2Models BMID000000141715, a genome-scale metabolic model of Caldicellulosiruptor owensensis (strain ATCC 700167 / DSM 13100 / OL): 9 reactions and 12 genes.
The model assigns no subsystems; reactions are grouped by the KEGG pathway of their KEGG reaction, so a group may be only a fragment of its pathway. Arrows are two-way because the pipeline did not curate directions.

reaction | equation | compartment | EC | gene rule | PMID
L-Glutamate:ammonia ligase (ADP-forming) | H(+) + L-glutamine zwitterion + ADP + phosphate ⇌ NH4(+) + ATP + L-glutamate | intracellular | 6.3.1.2 | Calow_0519 or MetaCyc_GHVV_527_MONOMER | -
L-Glutamate:NADP+ oxidoreductase (transaminating) | H(+) + 2-oxoglutarate + L-glutamine zwitterion + NADPH ⇌ NADP(+) + 2 L-glutamate | intracellular | 1.4.1.13 | Calow_0520 or Calow_0943 or Calow_1317 or MetaCyc_GHVV_2135_MONOMER | -
L-glutamate:NAD+ oxidoreductase (transaminating) | H(+) + NADH(2-) + 2-oxoglutarate + L-glutamine zwitterion ⇌ NAD(+) + 2 L-glutamate | intracellular | 1.4.1.14 | Calow_0520 or Calow_0943 or Calow_1317 | -
L-glutamate:NAD+ oxidoreductase (deaminating) | H2O + NAD(+) + L-glutamate ⇌ H(+) + NADH(2-) + NH4(+) + 2-oxoglutarate | intracellular | 1.4.1.2, 1.4.1.3, 1.4.1.4 | Calow_0520 or Calow_0943 | -
L-Glutamate:NADP+ oxidoreductase (deaminating) | H2O + NADP(+) + L-glutamate ⇌ H(+) + NH4(+) + 2-oxoglutarate + NADPH | intracellular | 1.4.1.13, 1.4.1.2, 1.4.1.3, 1.4.1.4 | Calow_0520 or Calow_0943 or MetaCyc_GHVV_2135_MONOMER | -
Nitrile aminohydrolase | 2 H2O + a nitrile ⇌ NH4(+) + fatty acid anion | intracellular | 3.5.5.1, 3.5.5.2, 3.5.5.5, 3.5.5.7 | MetaCyc_GHVV_513_MONOMER | -
Carbon-dioxide:ammonia ligase (ADP-forming,carbamate-phosphorylating) | 3 H(+) + carbamoyl phosphate(2-) + 2 ADP + phosphate ⇌ CO(2) + NH4(+) + H2O + 2 ATP | intracellular | 6.3.4.16 | MetaCyc_GHVV_1184_MONOMER or MetaCyc_GHVV_1345_MONOMER or MetaCyc_GHVV_1346_MONOMER | -
carbonate hydro-lyase (carbon-dioxide-forming) | H(+) + bicarbonate ⇌ CO(2) + H2O | intracellular | 1.6.5.4, 4.2.1.1 | MetaCyc_GHVV_508_MONOMER | -
nitrite:acceptor oxidoreductase | nitrite + H2O + an oxidized electron acceptor ⇌ nitrate + AH2 | intracellular | 1.7.99.4 | MetaCyc_GHVV_1024_MONOMER | -

Subsystem: Nitrogen metabolism